MapMan bin: Solute transport > carrier-mediated transport > CDF superfamily > CaCA family
Species: Brassica napus
Database: MapMan bin assignment (PLAZA 5.0)
Identifier: 24.2.9.1
Parent bin: Solute transport > carrier-mediated transport > CDF superfamily
Child terms with annotated genes: Solute transport > carrier-mediated transport > CDF superfamily > CaCA family > cation antiporter (CAX) (17); Solute transport > carrier-mediated transport > CDF superfamily > CaCA family > cation:calcium cation exchanger (CCX) (15); Solute transport > carrier-mediated transport > CDF superfamily > CaCA family > magnesium cation:proton antiporter (MHX) (2); Solute transport > carrier-mediated transport > CDF superfamily > CaCA family > cation exchanger (NCL/EF-CAX) (12)

Solute transport > carrier-mediated transport > CDF superfamily > CaCA family > cation antiporter (CAX) (17):
- A01p40260
- A03p38130
- A03p48540
- A04p29240
- A05p07860
- A05p36290
- A08p00360
- A10p33740
- C01p51740
- C03p46290
- C03p93040
- C04p09510
- C04p66470
- C05p54600
- C06p16200
- C07p46640
- C09p74660

Solute transport > carrier-mediated transport > CDF superfamily > CaCA family > cation:calcium cation exchanger (CCX) (15):
- A02p04520
- A02p04540
- A05p35370
- A08p01220
- A09p65660
- A10p21610
- A10p21620
- C02p09390
- C02p09420
- C02p25860
- C03p91980
- C05p53560
- C08p49740
- C09p59260
- C09p59270

Solute transport > carrier-mediated transport > CDF superfamily > CaCA family > magnesium cation:proton antiporter (MHX) (2):
C04p00250 A05p00330

Solute transport > carrier-mediated transport > CDF superfamily > CaCA family > cation exchanger (NCL/EF-CAX) (12):
A03p18990 A04p26130 A05p18480 A06p01120 A08p01750 A09p37380 C03p22140 C03p91260 C04p63510 C05p27690 C06p09000 C06p14600
